Folate biosynthesis - Papilio polytes (common Mormon)
KEGG pathway ppot00790
Organism: Papilio polytes (common Mormon) (Eukaryotes > Animals > Insects > Lepidoptera)
Projected from a reference pathway through KEGG orthologs, so not all of it need apply to this organism.
Class: Metabolism > Metabolism of cofactors and vitamins

## Tetrahydrobiopterin biosynthesis, GTP => BH4 (module M00842, complete in this genome)
Step 1: GTP => Formamidopyrimidine nucleoside triphosphate. GTP + H2O <=> Formamidopyrimidine nucleoside triphosphate (R00428, EC 3.5.4.16). Catalysed by GTP cyclohydrolase IA: Pu (106099802).
Step 2: Formamidopyrimidine nucleoside triphosphate => 2,5-Diaminopyrimidine nucleoside triphosphate. Formamidopyrimidine nucleoside triphosphate + H2O <=> 2,5-Diaminopyrimidine nucleoside triphosphate + Formate (R05046, EC 3.5.4.16). Catalysed by GTP cyclohydrolase IA: Pu.
Step 3: 2,5-Diaminopyrimidine nucleoside triphosphate <=> 2,5-Diamino-6-(5'-triphosphoryl-3',4'-trihydroxy-2'-oxopentyl)-amino-4-oxopyrimidine (R05048, EC 3.5.4.16). Catalysed by GTP cyclohydrolase IA: Pu.
Step 4: 2,5-Diamino-6-(5'-triphosphoryl-3',4'-trihydroxy-2'-oxopentyl)-amino-4-oxopyrimidine => 7,8-Dihydroneopterin 3'-triphosphate. 7,8-Dihydroneopterin 3'-triphosphate + H2O <=> 2,5-Diamino-6-(5'-triphosphoryl-3',4'-trihydroxy-2'-oxopentyl)-amino-4-oxopyrimidine (R04639, EC 3.5.4.16). Catalysed by GTP cyclohydrolase IA: Pu.
Step 5: 7,8-Dihydroneopterin 3'-triphosphate => 6-Pyruvoyltetrahydropterin. 7,8-Dihydroneopterin 3'-triphosphate <=> 6-Pyruvoyltetrahydropterin + Triphosphate (R04286, EC 4.2.3.12). Catalysed by 6-pyruvoyltetrahydropterin/6-carboxytetrahydropterin synthase: purple (106099341).
Step 6: 6-Pyruvoyltetrahydropterin => Tetrahydrobiopterin. Tetrahydrobiopterin + 2 NADP+ <=> 6-Pyruvoyltetrahydropterin + 2 NADPH + 2 H+ (R08208, EC 1.1.1.153). Catalysed by sepiapterin reductase: Sptr (106110911).

## Tetrahydrofolate biosynthesis, GTP => THF (module M00126, partly present)
Step 1: GTP => Formamidopyrimidine nucleoside triphosphate. Reaction R00428 (Pu), as in step 1 of module M00842.
Step 2: Formamidopyrimidine nucleoside triphosphate => 2,5-Diaminopyrimidine nucleoside triphosphate. Reaction R05046 (Pu), as in step 2 of module M00842.
Step 3: 2,5-Diaminopyrimidine nucleoside triphosphate => 2,5-Diamino-6-(5'-triphosphoryl-3',4'-trihydroxy-2'-oxopentyl)-amino-4-oxopyrimidine. Reaction R05048 (Pu), as in step 3 of module M00842.
Step 4: 2,5-Diamino-6-(5'-triphosphoryl-3',4'-trihydroxy-2'-oxopentyl)-amino-4-oxopyrimidine => 7,8-Dihydroneopterin 3'-triphosphate. Reaction R04639 (Pu), as in step 4 of module M00842.
Step 5: 7,8-Dihydroneopterin 3'-triphosphate => Dihydroneopterin phosphate. Reaction R04638. No gene is listed for this step.
Step 6: Dihydroneopterin phosphate => 7,8-Dihydroneopterin. Reaction R04621. No gene is listed for this step.
* Alternative to steps 5-6: 7,8-Dihydroneopterin 3'-triphosphate => 7,8-Dihydroneopterin. 7,8-Dihydroneopterin 3'-triphosphate + 3 H2O <=> 7,8-Dihydroneopterin + 3 Orthophosphate (R04620, EC 3.1.3.1). Catalysed by alkaline phosphatase: 106099377, Alp12 (106101608), 106108651, 106108658, 106110680, 106110681, 106110774.
Step 7: 7,8-Dihydroneopterin => 6-(Hydroxymethyl)-7,8-dihydropterin. Reaction R03504. No gene is listed for this step.
Step 8: 6-(Hydroxymethyl)-7,8-dihydropterin => 6-Hydroxymethyl-7,8-dihydropterin diphosphate. Reaction R03503. No gene is listed for this step.
Step 9: From the product of step 7: 6-(Hydroxymethyl)-7,8-dihydropterin => Dihydropteroate. Reaction R03066. No gene is listed for this step.
Step 10: From the product of step 8: 6-Hydroxymethyl-7,8-dihydropterin diphosphate => Dihydropteroate. Reaction R03067. No gene is listed for this step.
Step 11: Dihydropteroate => Dihydrofolate. ATP + Dihydropteroate + L-Glutamate <=> ADP + Orthophosphate + Dihydrofolate (R02237, EC 6.3.2.17). Catalysed by folylpolyglutamate synthase: 106108084.
Step 12: Dihydrofolate <=> Tetrahydrofolate. Tetrahydrofolate + NAD+ <=> Dihydrofolate + NADH + H+ (R00936, EC 1.5.1.3). Catalysed by dihydrofolate reductase: Dhfr (106101821). Alternatively: Tetrahydrofolate + NADP+ <=> Dihydrofolate + NADPH + H+ (R00939, EC 1.5.1.3). Catalysed by dihydrofolate reductase: Dhfr.

## Molybdenum cofactor biosynthesis, GTP => molybdenum cofactor (module M00880, partly present)
Step 1: GTP => (8S)-3',8-Cyclo-7,8-dihydroguanosine 5'-triphosphate. GTP + S-Adenosyl-L-methionine + Reduced acceptor <=> (8S)-3',8-Cyclo-7,8-dihydroguanosine 5'-triphosphate + 5'-Deoxyadenosine + L-Methionine + Acceptor (R09394, EC 4.1.99.22). Catalysed by GTP 3',8-cyclase: Mocs1 (106105765).
Step 2: (8S)-3',8-Cyclo-7,8-dihydroguanosine 5'-triphosphate => Precursor Z. Reaction R11372. No gene is listed for this step.
Step 3: Precursor Z => Molybdopterin. Precursor Z + 2 Thiocarboxy-[sulfur-carrier protein] <=> Molybdopterin + 2 Sulfur-carrier protein (R09395, EC 2.8.1.12). Catalysed by molybdopterin synthase catalytic subunit: Mocs2B (106100945).
Step 4: Molybdopterin => Adenylated molybdopterin. ATP + Molybdopterin <=> Diphosphate + Adenylated molybdopterin (R09726, EC 2.7.7.75). Catalysed by gephyrin: cin (106109728).
Step 5: Adenylated molybdopterin => Molybdoenzyme molybdenum cofactor. Adenylated molybdopterin + Molybdate <=> Molybdoenzyme molybdenum cofactor + AMP + H2O (R09735, EC 2.10.1.1). Catalysed by gephyrin: cin.

## Further reactions
* 7,8-Dihydroneopterin 3'-triphosphate => 6-Carboxy-5,6,7,8-tetrahydropterin. 7,8-Dihydroneopterin 3'-triphosphate + H2O <=> 6-Carboxy-5,6,7,8-tetrahydropterin + Acetaldehyde + Triphosphate (R09959, EC 4.1.2.50). Catalysed by 6-pyruvoyltetrahydropterin/6-carboxytetrahydropterin synthase: purple.
* Dihydrofolate <=> Folate. Dihydrofolate + NAD+ <=> Folate + NADH + H+ (R02235, EC 1.5.1.3). Catalysed by dihydrofolate reductase: Dhfr.
* Folate => Tetrahydrofolate. Tetrahydrofolate + 2 NAD+ <=> Folate + 2 NADH + 2 H+ (R00937, EC 1.5.1.3). Catalysed by dihydrofolate reductase: Dhfr.
* Tetrahydrofolate <=> THF-L-glutamate. ATP + Tetrahydrofolate + L-Glutamate <=> ADP + Orthophosphate + THF-L-glutamate (R00942, EC 6.3.2.17). Catalysed by folylpolyglutamate synthase: 106108084.
* Folate => Tetrahydrofolate. Tetrahydrofolate + 2 NADP+ <=> Folate + 2 NADPH + 2 H+ (R00940, EC 1.5.1.3). Catalysed by dihydrofolate reductase: Dhfr.
* Dihydrofolate <=> Folate. Dihydrofolate + NADP+ <=> Folate + NADPH + H+ (R02236, EC 1.5.1.3). Catalysed by dihydrofolate reductase: Dhfr.
* 6-Pyruvoyltetrahydropterin => 6-Lactoyl-5,6,7,8-tetrahydropterin. 6-Lactoyl-5,6,7,8-tetrahydropterin + NADP+ <=> 6-Pyruvoyltetrahydropterin + NADPH + H+ (R04285, EC 1.1.1.184, 1.1.1.21). Catalysed by aldehyde reductase: 106103311, 106107397; carbonyl reductase 1: 106099829, 106102836, 106104444, 106105570, 106109991, 106109996, 106110052, 106110053, 106111299.
* 6-Lactoyl-5,6,7,8-tetrahydropterin => Tetrahydrobiopterin. Tetrahydrobiopterin + NADP+ <=> 6-Lactoyl-5,6,7,8-tetrahydropterin + NADPH + H+ (R01813, EC 1.1.1.153). Catalysed by sepiapterin reductase: Sptr.
* Tetrahydrobiopterin => 4a-Hydroxytetrahydrobiopterin. L-Phenylalanine + Tetrahydrobiopterin + Oxygen <=> L-Tyrosine + 4a-Hydroxytetrahydrobiopterin (R07211, EC 1.14.16.1). Catalysed by phenylalanine-4-hydroxylase: 106103393.
* 4a-Hydroxytetrahydrobiopterin => Dihydrobiopterin. 4a-Hydroxytetrahydrobiopterin <=> Dihydrobiopterin + H2O (R04734, EC 4.2.1.96). Catalysed by 4a-hydroxytetrahydrobiopterin dehydratase: Pcd (106101107).
* Dihydrobiopterin <=> Tetrahydrobiopterin. Dihydrobiopterin + NADH + H+ <=> Tetrahydrobiopterin + NAD+ (R01793, EC 1.5.1.34). Catalysed by dihydropteridine reductase: Dhpr (106102161).
* Tetrahydrobiopterin => 4a-Hydroxytetrahydrobiopterin. L-Tyrosine + Tetrahydrobiopterin + Oxygen <=> 3,4-Dihydroxy-L-phenylalanine + 4a-Hydroxytetrahydrobiopterin (R07212, EC 1.14.16.2). Catalysed by tyrosine 3-monooxygenase: ple (106104489).
* Tetrahydrobiopterin => 4a-Hydroxytetrahydrobiopterin. L-Tryptophan + Tetrahydrobiopterin + Oxygen <=> 5-Hydroxy-L-tryptophan + 4a-Hydroxytetrahydrobiopterin (R07213, EC 1.14.16.4). Catalysed by tryptophan 5-monooxygenase: Trhn (106111764).
* Dihydrobiopterin <=> Tetrahydrobiopterin. Dihydrobiopterin + NADPH + H+ <=> Tetrahydrobiopterin + NADP+ (R01794, EC 1.5.1.34). Catalysed by dihydropteridine reductase: Dhpr.
* 7,8-Dihydrobiopterin => Tetrahydrobiopterin. Tetrahydrobiopterin + NADP+ <=> 7,8-Dihydrobiopterin + NADPH + H+ (R11765, EC 1.5.1.3). Catalysed by dihydrofolate reductase: Dhfr.
* Sepiapterin => 7,8-Dihydrobiopterin. 7,8-Dihydrobiopterin + NADP+ <=> Sepiapterin + NADPH + H+ (R02975, EC 1.1.1.153, 1.1.1.184). Catalysed by sepiapterin reductase: Sptr; carbonyl reductase 1: 106099829, 106102836, 106104444, 106105570, 106109991, 106109996, 106110052, 106110053, 106111299.
* 6-Pyruvoyltetrahydropterin => 6-(1'-Hydroxy-2'-oxopropyl)-tetrahydropterin. 6-(1'-Hydroxy-2'-oxopropyl)-tetrahydropterin + NADP+ <=> 6-Pyruvoyltetrahydropterin + NADPH + H+ (R11763, EC 1.1.1.153). Catalysed by sepiapterin reductase: Sptr.
* 6-(1'-Hydroxy-2'-oxopropyl)-tetrahydropterin => Tetrahydrobiopterin. Tetrahydrobiopterin + NADP+ <=> 6-(1'-Hydroxy-2'-oxopropyl)-tetrahydropterin + NADPH + H+ (R11764, EC 1.1.1.21). Catalysed by aldehyde reductase: 106103311, 106107397.
* Molybdoenzyme molybdenum cofactor => Thio-molybdenum cofactor. Molybdoenzyme molybdenum cofactor + L-Cysteine + Reduced acceptor + H+ <=> Thio-molybdenum cofactor + L-Alanine + H2O + Acceptor (R11583, EC 2.8.1.9). Catalysed by molybdenum cofactor sulfurtransferase: mal (106103738).
* THF-polyglutamate <=> THF-polyglutamate. ATP + THF-polyglutamate(n) + L-Glutamate <=> ADP + Orthophosphate + THF-polyglutamate(n+1) (R04241, EC 6.3.2.17). Catalysed by folylpolyglutamate synthase: 106108084.
* THF-polyglutamate => Tetrahydrofolate. THF-polyglutamate + (n-1) H2O <=> Tetrahydrofolate + (n-1) L-Glutamate (R04242, EC 3.4.19.9). Catalysed by gamma-glutamyl hydrolase: 106104540.

## Modules complete in this genome
* Tetrahydrobiopterin biosynthesis, GTP => BH4 (M00842)
